A KEGG organism pathway
Organism: Spironucleus salmonicida (Eukaryotes > Protists > Metamonada > Diplomonads)
Derived from the reference map by orthology, which does not show that the pathway is active here.
Only part of this genome's gene assignments is listed here.

Reactions
  Hexadecanoic acid <=> Palmitoyl-CoA. ATP + Hexadecanoic acid + CoA <=> AMP + Palmitoyl-CoA + Diphosphate (R01280, EC 6.2.1.3). Catalysed by long-chain-fatty-acid---CoA ligase: SS50377_20163 (94294186), SS50377_20164 (94294187), SS50377_20346 (94294369), SS50377_20358 (94294381), SS50377_21159 (94295182), SS50377_21883 (94295906), SS50377_28141 (94302164), SS50377_28152 (94302175).

This pathway is Fatty acid degradation - Spironucleus salmonicida.
KEGG pathway ssao00071
Class: Metabolism > Lipid metabolism

Modules complete in this genome
  beta-Oxidation, acyl-CoA synthesis (M00086)
